Selenocysteinyl-tRNA(Sec) biosynthesis in Companilactobacillus allii

Class: Aminoacyl-tRNA biosynthesis. Proteins placed by automatic annotation (unreviewed entries).

Sub-pathway: L-seryl-tRNA(Sec) from L-serine and tRNA(Sec)
Step 1 of 1: serine--tRNA ligase (EC 6.1.1.11). Genes: serS (BTM29_05440, A0A1P8Q2F6)
  tRNA(Ser) + L-serine + ATP = L-seryl-tRNA(Ser) + AMP + diphosphate + H(+) [RHEA:12292]
  tRNA(Sec) + L-serine + ATP = L-seryl-tRNA(Sec) + AMP + diphosphate + H(+) [RHEA:42580]

Sub-pathway: selenocysteinyl-tRNA(Sec) from L-seryl-tRNA(Sec) (bacterial route)
Step 1 of 1: L-seryl-tRNA(Sec) selenium transferase (EC 2.9.1.1). Genes: selA (BTM29_06370, A0A1P8Q2U6)
  L-seryl-tRNA(Sec) + selenophosphate + H(+) = L-selenocysteinyl-tRNA(Sec) + phosphate [RHEA:22728]
